AMP biosynthesis via de novo pathway in Pseudomonas kielensis

Class: Purine metabolism. Proteins placed by automatic annotation (unreviewed entries).

Sub-pathway: AMP from IMP
Step 1 of 2: adenylosuccinate synthase (EC 6.3.4.4). Genes: purA (H7995_01010, A0A7X1GAA3)
  IMP + L-aspartate + GTP = N(6)-(1,2-dicarboxyethyl)-AMP + GDP + phosphate + 2 H(+) [RHEA:15753]
Step 2 of 2: adenylosuccinate lyase (EC 4.3.2.2). Genes: purB (H7995_06635, A0A7X1GBK4)
  (2S)-2-[5-amino-1-(5-phospho-beta-D-ribosyl)imidazole-4-carboxamido]succinate = 5-amino-1-(5-phospho-beta-D-ribosyl)imidazole-4-carboxamide + fumarate [RHEA:23920]
  N(6)-(1,2-dicarboxyethyl)-AMP = fumarate + AMP [RHEA:16853]
